Oxidative phosphorylation - Telluria mixta
KEGG pathway tmj00190
Organism: Telluria mixta (Prokaryotes > Bacteria > Betaproteobacteria > Telluria)
The steps and any description are KEGG's general ones. This genome's genes are matched to them by orthology.
Class: Metabolism > Energy metabolism

[Reactions]
  Succinate + Quinone => Fumarate + Hydroquinone. Quinone + Succinate <=> Hydroquinone + Fumarate (R02164, EC 1.3.5.1). Catalysed by succinate dehydrogenase flavoprotein subunit: sdhA (P0M04_17180), sdhA (P0M04_27225); succinate dehydrogenase iron-sulfur subunit: P0M04_17185, P0M04_27220; succinate dehydrogenase cytochrome b subunit: sdhC (P0M04_17170), sdhC (P0M04_27235); succinate dehydrogenase membrane anchor subunit: sdhD (P0M04_17175), sdhD (P0M04_27230).
  Ubiquinone + NADH + H+ => Ubiquinol + NAD+. Ubiquinone + NADH + H+ + 4 H+ <=> Ubiquinol + NAD+ + 4 H+ (R11945, EC 7.1.1.2). Catalysed by NADH-quinone oxidoreductase subunit A: P0M04_18120; NADH-quinone oxidoreductase subunit B: P0M04_18125; NADH-quinone oxidoreductase subunit C: P0M04_18130; NADH-quinone oxidoreductase subunit D: P0M04_18135; NADH-quinone oxidoreductase subunit E: nuoE (P0M04_18140); NADH-quinone oxidoreductase subunit F: nuoF (P0M04_18145); NADH-quinone oxidoreductase subunit G: nuoG (P0M04_18150); NADH-quinone oxidoreductase subunit H: nuoH (P0M04_18155); NADH-quinone oxidoreductase subunit I: nuoI (P0M04_18160); NADH-quinone oxidoreductase subunit J: P0M04_18165; NADH-quinone oxidoreductase subunit K: nuoK (P0M04_18170); NADH-quinone oxidoreductase subunit L: nuoL (P0M04_18175); NADH-quinone oxidoreductase subunit M: P0M04_18180; NADH-quinone oxidoreductase subunit N: nuoN (P0M04_18185).

[Other genes on the map]
  P0M04_23005: NAD(P)/FAD-dependent oxidoreductase [K03885; EC 1.6.5.9]
  P0M04_28655: NAD(P)/FAD-dependent oxidoreductase [K03885; EC 1.6.5.9]
  petA (P0M04_07995): ubiquinol-cytochrome c reductase iron-sulfur subunit [K00411; EC 7.1.1.8]
  P0M04_08000: cytochrome bc complex cytochrome b subunit [K00412]
  P0M04_08005: cytochrome c1 [K00413]
  cyoE (P0M04_03685): heme o synthase [K02257; EC 2.5.1.141]
  cyoD (P0M04_25950): cytochrome o ubiquinol oxidase subunit IV [K02300]
  P0M04_03710: cytochrome c oxidase subunit 3 [K02276; EC 7.1.1.9]
  P0M04_24925: cytochrome c oxidase subunit 3 [K02276; EC 7.1.1.9]
  ctaD (P0M04_03730): cytochrome c oxidase subunit I [K02274; EC 7.1.1.9]
  ctaD (P0M04_24920): cytochrome c oxidase subunit I [K02274; EC 7.1.1.9]
  ctaD (P0M04_27195): cytochrome c oxidase subunit I [K02274; EC 7.1.1.9]
  ctaD (P0M04_06295): cytochrome c oxidase subunit I [K15408; EC 7.1.1.9]
  coxB (P0M04_03735): cytochrome c oxidase subunit II [K02275; EC 7.1.1.9]
  P0M04_06300: c-type cytochrome [K02275; EC 7.1.1.9]
  P0M04_03720: cytochrome c oxidase assembly protein [K02258]
  P0M04_03690: COX15/CtaA family protein [K02259; EC 1.17.99.9]
  ccoN (P0M04_20310): cytochrome-c oxidase, cbb3-type subunit I [K00404; EC 7.1.1.9]
  ccoO (P0M04_20315): cytochrome-c oxidase, cbb3-type subunit II [K00405]
  P0M04_20320: cbb3-type cytochrome c oxidase subunit 3 [K00407]
  ccoP (P0M04_20325): cytochrome-c oxidase, cbb3-type subunit III [K00406]
  cyoC (P0M04_25945): cytochrome o ubiquinol oxidase subunit III [K02299]
  cyoB (P0M04_25940): cytochrome o ubiquinol oxidase subunit I [K02298; EC 7.1.1.3]
  cyoA (P0M04_25935): ubiquinol oxidase subunit II [K02297; EC 7.1.1.3]
  P0M04_12340: cache domain-containing protein [K08738]
  P0M04_14230: c-type cytochrome [K08738]
  P0M04_30600: cytochrome C [K08738]
  P0M04_31860: cytochrome c family protein [K08738]
  atpA (P0M04_08850): F0F1 ATP synthase subunit alpha [K02111; EC 7.1.2.2, 7.2.2.1]
  atpD (P0M04_08840): F0F1 ATP synthase subunit beta [K02112; EC 7.1.2.2, 7.2.2.1]
  atpG (P0M04_08845): F0F1 ATP synthase subunit gamma [K02115]
  P0M04_08855: F0F1 ATP synthase subunit delta [K02113]
  P0M04_08835: F0F1 ATP synthase subunit epsilon [K02114]
  atpB (P0M04_08870): F0F1 ATP synthase subunit A [K02108]
  P0M04_08860: F0F1 ATP synthase subunit B [K02109]
  atpE (P0M04_08865): F0F1 ATP synthase subunit C [K02110]
  ppa (P0M04_31805): inorganic diphosphatase [K01507; EC 3.6.1.1]
  ppk1 (P0M04_29065): polyphosphate kinase 1 [K00937; EC 2.7.4.1]

[Modules complete in this genome]
  Cytochrome c oxidase, cbb3-type (M00156)
  NADH:quinone oxidoreductase, prokaryotes (M00144)
  Succinate dehydrogenase, prokaryotes (M00149)
  Cytochrome bc1 complex respiratory unit (M00151)
  Cytochrome c oxidase, prokaryotes (M00155)
  Cytochrome o ubiquinol oxidase (M00417)
  F-type ATPase, prokaryotes and chloroplasts (M00157)
